Riboflavin/FAD biosynthesis in Caldimicrobium thiodismutans TF1

Genome GCF_001548275.1 (Thermodesulfobacteriota); 8 of 12 orthologous groups present.

- ribA, GTP cyclohydrolase II (COG0807; EC 3.5.4.25): THC_RS06690 (WP_068515147.1, 400 aa)
- ArfB, 2-amino-5-formylamino-6-ribosylaminopyrimidin-4-one 5'-monophosphate deformylase (COG1402; EC 3.5.1.102): THC_RS01990 (WP_068512629.1, 239 aa)
- RibD1, Diaminohydroxyphosphoribosylaminopyrimidine deaminase (COG0117; EC 3.5.4.26): THC_RS05635 (WP_068514563.1, 379 aa)
- RibD2, 5-amino-6-(5-phosphoribosylamino)uracil reductase (COG1985; EC 1.1.1.193): THC_RS00550 (WP_068511814.1, 219 aa), THC_RS05635 (WP_068514563.1, 379 aa)
- RibB, 3,4-dihydroxy-2-butanone 4-phosphate synthase (COG0108; EC 4.1.99.12): THC_RS06690 (WP_068515147.1, 400 aa)
- RibE, 6,7-dimethyl-8-ribityllumazine synthase (COG0054; EC 2.5.1.78): THC_RS06435 (WP_068515009.1, 159 aa)
- RibC, Riboflavin synthase (COG0307; EC 2.5.1.9): THC_RS03845 (WP_068513597.1, 219 aa)
- RibF1, FAD synthase (COG0196; EC 2.7.7.2): THC_RS06090 (WP_068514804.1, 307 aa)
Not found in this genome: gch3 (COG2429), RibCA (COG1731), RifK (COG1339), RibL (COG0615)
